Glycine cleavage in Fibrella ES10-3-2-2

Genome GCF_002108455.1 (Bacteroidota); 5 of 5 orthologous groups present.

- GcvP1, Glycine cleavage system protein P (pyridoxal-binding), N-terminal domain (COG0403; EC 1.4.4.2): A6C57_RS08720 (WP_085411753.1, 965 aa)
- GcvP2, Glycine cleavage system protein P (pyridoxal-binding), C-terminal domain (COG1003; EC 1.4.4.2): A6C57_RS08720 (WP_085411753.1, 965 aa)
- GcvT, Glycine cleavage system protein T (aminomethyltransferase) (COG0404; EC 2.1.2.10): A6C57_RS11775 (WP_085412308.1, 363 aa)
- GcvH, Glycine cleavage system protein H (lipoate-binding) (COG0509): A6C57_RS13395 (WP_085412598.1, 127 aa)
- Lpd, Dihydrolipoyl dehydrogenase (COG1249; EC 1.8.1.4): A6C57_RS03965 (WP_085410855.1, 465 aa), A6C57_RS04170 (WP_085410894.1, 467 aa), A6C57_RS09815 (WP_085411950.1, 465 aa)
